Organism: Leptospira saintgironsiae. Proteins placed by automatic annotation (unreviewed entries).

Sub-pathway: ADP-L-glycero-beta-D-manno-heptose from D-glycero-beta-D-manno-heptose 7-phosphate
Step 4 of 4: ADP-glyceromanno-heptose 6-epimerase (EC 5.1.3.20). Genes: rfaD (CH362_07350, A0A2M9YF77)
  ADP-D-glycero-beta-D-manno-heptose = ADP-L-glycero-beta-D-manno-heptose [RHEA:17577]

Pathway: ADP-L-glycero-beta-D-manno-heptose biosynthesis (nucleotide-sugar biosynthesis) in Leptospira saintgironsiae.
